Tetrahydrofolate biosynthesis in Microbacterium halimionae

Class: Cofactor biosynthesis. Proteins placed by automatic annotation (unreviewed entries).

Sub-pathway: 2-amino-4-hydroxy-6-hydroxymethyl-7,8-dihydropteridine diphosphate from 7,8-dihydroneopterin triphosphate
Step 3 of 4: dihydroneopterin aldolase (EC 4.1.2.25). Genes: FHX48_002797 (A0A7W3PN66)
  7,8-dihydroneopterin = 6-hydroxymethyl-7,8-dihydropterin + glycolaldehyde [RHEA:10540]
Step 4 of 4: 2-amino-4-hydroxy-6-hydroxymethyldihydropteridine diphosphokinase (EC 2.7.6.3). Genes: FHX48_002798 (A0A7W3PMY5)
  6-hydroxymethyl-7,8-dihydropterin + ATP = (7,8-dihydropterin-6-yl)methyl diphosphate + AMP + H(+) [RHEA:11412]
